Organism: Ralstonia pseudosolanacearum GMI1000. Proteins placed by automatic annotation (unreviewed entries).

Member: aconitate hydratase (EC 4.2.1.3); 2-methylcitrate dehydratase (EC 4.2.1.79). Genes: prpD (RSc2002, Q8XXW1)
  citrate = D-threo-isocitrate [RHEA:10336]
  (2S,3S)-2-methylcitrate = 2-methyl-cis-aconitate + H2O [RHEA:17725]
Member: aconitate hydratase (EC 4.2.1.3); 2-methylisocitrate dehydratase (EC 4.2.1.99). Genes: acnB (RSp0332, Q8XSY5)
  citrate = D-threo-isocitrate [RHEA:10336]
  (2S,3R)-3-hydroxybutane-1,2,3-tricarboxylate = 2-methyl-cis-aconitate + H2O [RHEA:17941]
Member: methylisocitrate lyase (EC 4.1.3.30). Genes: prpB2 (RSp0122, Q8XTI6), prpB1 (RSc2000, Q8XXW3)
  (2S,3R)-3-hydroxybutane-1,2,3-tricarboxylate = pyruvate + succinate [RHEA:16809]

Pathway: propanoate degradation (organic acid metabolism) in Ralstonia pseudosolanacearum GMI1000.
